# Base excision repair - Ottowia sp. oral taxon 894
KEGG pathway oto03410
Organism: Ottowia sp. oral taxon 894 (Prokaryotes > Bacteria > Betaproteobacteria > Ottowia)
Genes are placed on KEGG's reference pathway by orthology. The organism may not use every step.
Class: Genetic Information Processing > Replication and repair

[Genes]
- ADJ79_11605: endonuclease III [K10773; EC 3.2.2.-, 4.2.99.18]
- ADJ79_04965: uracil-DNA glycosylase [K03648; EC 3.2.2.27]
- ADJ79_05710: adenine glycosylase [K03575; EC 3.2.2.31]
- ADJ79_05340: formamidopyrimidine-DNA glycosylase [K10563; EC 3.2.2.23, 4.2.99.18]
- ADJ79_12760: DNA-3-methyladenine glycosylase [K01247; EC 3.2.2.21]
- ADJ79_04410: hypothetical protein [K21929; EC 3.2.2.27]
- ADJ79_02540: exodeoxyribonuclease III [K01142; EC 3.1.11.2]
- ADJ79_04660: exodeoxyribonuclease III [K01142; EC 3.1.11.2]
- ADJ79_12440: DNA polymerase I [K02335; EC 2.7.7.7]
- ADJ79_01280: single-stranded DNA exonuclease [K07462; EC 3.1.-.-]
- ligA (ADJ79_09155): aromatic ring-opening dioxygenase LigA [K01972; EC 6.5.1.2]
